Organism: Bos taurus

Inferred computationally, by protein orthology, from the curated human pathway; names of forms and residue numbers follow that pathway's proteins.

Steps, following the curated links (steps without a link are placed after those that make their inputs):

(1) Internalization of receptor bound antigen into clathrin coted vesicles
Equation: MR:soluble antigen [plasma membrane] → MR:soluble antigen [clathrin-coated endocytic vesicle membrane]
Where:
  MR:soluble antigen = complex of MR/other probable receptors, peptide
  MR/other probable receptors = any of CD207, FCGR1A, MRC1, MRC2
References, PMID: 18249105, 12061891, 19317650
Leads to: step 2

(2) Movement of clathrin coated vesicles into early endosome
Equation: MR:soluble antigen [clathrin-coated endocytic vesicle membrane] → MR:soluble antigen [early endosome membrane]
References, PMID: 19317650, 12061891
Leads to: step 3

(3) Exogenous soluble antigen targeted to more stable early endosome
Equation: MR:soluble antigen [early endosome membrane] → peptide [early endosome lumen] + MR/other probable receptors [early endosome membrane]
References, PMID: 15592474

(4) Proteasomal clevage of exogenous antigen (immunoproteasome catalyst)
Equation: H2O + peptide → oligopeptide fragment (3-7aa) + oligopeptide + oligopeptide fragment (8-16aa)
Location: cytosol
Catalysed by: Immunoproteasome, endopeptidase activity (active unit: bPSMB10, bPSMB8, bPSMB9)
Where:
  oligopeptide fragment (3-7aa) = oligopeptide
  oligopeptide fragment (8-16aa) = oligopeptide
  Immunoproteasome = complex of 20S immunoproteasome core particle, PA28-alpha-beta heteroheptamer
  20S immunoproteasome core particle = complex of 2 b20S CP outer ring, 2 20S CP immunoproteasome inner ring
  b20S CP outer ring = complex of bPSMA3, bPSMA6, bPSMA1, bPSMA4, bPSMA7, bPSMA2, bPSMA5
  20S CP immunoproteasome inner ring = complex of PSMB7(44-277), bPSMB6, bPSMB9, bPSMB8, bPSMB3, bPSMB4, bPSMB10
  PA28-alpha-beta heteroheptamer = complex of 4 PSME1, 3 PSME2
References, PMID: 33262340, 11350924, 30061897, 35563886, 35858375, 15944226, 17039255, 20028659, 25033340, 16818754, 19917696, 35799704, 25688236, 15908954, 15224092, 38458995, 20351195, 29167449, 38600324, 33531497, 24418325, 26636107, 23495936
Leads on, in another pathway, to: Transport of Antigen peptide in to ER; Trimming of N-ter extended precursor fragments by cytosolic aminopeptidases

(5) Proteasomal clevage of exogenous antigen (26S proteasome catalyst)
Equation: peptide → oligopeptide + L-amino acid
Location: cytosol
Catalysed by: 26S proteasome, endopeptidase activity
Where:
  L-amino acid = L-alpha-amino acid zwitterion
  26S proteasome = complex of 20S core particle, 19S regulatory particle
  20S core particle = complex of 2 b20S CP outer ring, 2 20S CP inner ring
  20S CP inner ring = complex of PSMB7(44-277), bPSMB6, bPSMB5, bPSMB2, bPSMB3, bPSMB4, PSMB1(29-241)
  19S regulatory particle = complex of 19S RP base, 19S RP lid
  19S RP base = complex of PSMD1, bADRM1, PSMC3:PSMC6, PSMC2:PSMC1:PSMD2, bPSMC4:bPSMC5
  PSMC3:PSMC6 = complex of PSMC3, PSMC6
  PSMC2:PSMC1:PSMD2 = complex of PSMC2:PSMC1, bPSMD2
  PSMC2:PSMC1 = complex of PSMC2, PSMC1
  bPSMC4:bPSMC5 = complex of bPSMC4, bPSMC5
  19S RP lid = complex of PSMD8, 19S RP lid particle 2
  19S RP lid particle 2 = complex of 19S RP Lid Module 1, 19S RP lid particle 3
  19S RP Lid Module 1 = complex of bPSMD11, PSMD7:PSMD12:PSMD13:PSMD14
  PSMD7:PSMD12:PSMD13:PSMD14 = complex of bPSMD14, PSMD7, bPSMD13, bPSMD12
  19S RP lid particle 3 = complex of PSMD6, Ghost homologue of SEM1, bPSMD3
References, PMID: 20028659, 16818754

Genes (40): ADRM1, CD207, FCGR1A, MRC1, MRC2, PSMA1, PSMA2, PSMA3, PSMA4, PSMA5, PSMA6, PSMA7, PSMB1, PSMB10, PSMB2, PSMB3, PSMB4, PSMB5, PSMB6, PSMB7, PSMB8, PSMB9, PSMC1, PSMC2, PSMC3, PSMC4, PSMC5, PSMC6, PSMD1, PSMD11, PSMD12, PSMD13, PSMD14, PSMD2, PSMD3, PSMD6, PSMD7, PSMD8, PSME1, PSME2

Pathway: Cross-presentation of soluble exogenous antigens (endosomes)
Reactome R-BTA-1236978; GO: antigen processing and presentation of exogenous peptide antigen via MHC class I, TAP-dependent (GO:0002479)

Parent pathway: Antigen processing-Cross presentation

References, PMID: 20171863, 15592474, 17157489